# Galactose metabolism - Corynebacterium kroppenstedtii
KEGG pathway ckp00052
Organism: Corynebacterium kroppenstedtii (Prokaryotes > Bacteria > Actinomycetota > Corynebacterium)
Genes are placed on KEGG's reference pathway by orthology. The organism may not use every step.
Class: Metabolism > Carbohydrate metabolism

[Galactose degradation, Leloir pathway, galactose => alpha-D-glucose-1P (module M00632, complete in this genome)]
1. D-Galactose <=> alpha-D-Galactose (R10619, EC 5.1.3.3). Catalysed by aldose 1-epimerase: ckrop_0221.
2. alpha-D-Galactose => alpha-D-Galactose 1-phosphate. ATP + alpha-D-Galactose <=> ADP + alpha-D-Galactose 1-phosphate (R01092, EC 2.7.1.6). Catalysed by galactokinase: galK (ckrop_0225).
3. alpha-D-Galactose 1-phosphate + UDP-glucose <=> UDP-alpha-D-galactose + D-Glucose 1-phosphate. UDP-glucose + alpha-D-Galactose 1-phosphate <=> D-Glucose 1-phosphate + UDP-alpha-D-galactose (R00955, EC 2.7.7.12). Catalysed by UDPglucose--hexose-1-phosphate uridylyltransferase: galT (ckrop_0224).
4. UDP-alpha-D-galactose <=> UDP-glucose. UDP-glucose <=> UDP-alpha-D-galactose (R00291, EC 5.1.3.2). Catalysed by UDP-glucose 4-epimerase: galE (ckrop_1074).

[Further reactions]
* UDP-alpha-D-galactose <=> UDP-alpha-D-galactofuranose (R00505, EC 5.4.99.9). Catalysed by UDP-galactopyranose mutase: ckrop_0226.
* D-Tagatose 6-phosphate <=> D-Tagatose 1,6-bisphosphate. D-Tagatose 6-phosphate + ATP <=> D-Tagatose 1,6-bisphosphate + ADP (R03236, EC 2.7.1.11). Catalysed by 6-phosphofructokinase 1: pfkA (ckrop_1249).
* D-Tagatose 6-phosphate <=> D-Tagatose 1,6-bisphosphate. CTP + D-Tagatose 6-phosphate <=> CDP + D-Tagatose 1,6-bisphosphate (R03237, EC 2.7.1.11). Catalysed by 6-phosphofructokinase 1: pfkA.
* D-Tagatose 6-phosphate <=> D-Tagatose 1,6-bisphosphate. UTP + D-Tagatose 6-phosphate <=> UDP + D-Tagatose 1,6-bisphosphate (R03238, EC 2.7.1.11). Catalysed by 6-phosphofructokinase 1: pfkA.
* D-Tagatose 6-phosphate <=> D-Tagatose 1,6-bisphosphate. ITP + D-Tagatose 6-phosphate <=> IDP + D-Tagatose 1,6-bisphosphate (R03239, EC 2.7.1.11). Catalysed by 6-phosphofructokinase 1: pfkA.
* alpha-D-Glucose <=> alpha-D-Glucose 6-phosphate. ATP + alpha-D-Glucose <=> ADP + alpha-D-Glucose 6-phosphate (R01786, EC 2.7.1.2). Catalysed by glucokinase: nanK (ckrop_1865), glk (ckrop_0719).
* Sucrose => D-Glucose + D-Fructose. Sucrose + H2O <=> D-Fructose + D-Glucose (R00801, EC 3.2.1.26). Catalysed by beta-fructofuranosidase: scrB (ckrop_1697), ckrop_0255.
* Raffinose => Melibiose. Raffinose + H2O <=> Melibiose + D-Fructose (R02410, EC 3.2.1.26). Catalysed by beta-fructofuranosidase: scrB, ckrop_0255.
* Stachyose => D-Gal alpha 1->6D-Gal alpha 1->6D-Glucose. Stachyose + H2O <=> D-Gal alpha 1->6D-Gal alpha 1->6D-Glucose + D-Fructose (R03635, EC 3.2.1.26). Catalysed by beta-fructofuranosidase: scrB, ckrop_0255.
* D-Glucose 1-phosphate <=> UDP-glucose. UTP + D-Glucose 1-phosphate <=> Diphosphate + UDP-glucose (R00289, EC 2.7.7.9). Catalysed by UTP--glucose-1-phosphate uridylyltransferase: galU (ckrop_0491).
* D-Glucose 1-phosphate <=> alpha-D-Glucose 6-phosphate (R00959, EC 5.4.2.2). Catalysed by phosphoglucomutase: pgm (ckrop_1426).

[Modules complete in this genome]
* Galactose degradation, Leloir pathway, galactose => alpha-D-glucose-1P (M00632)
* UDP-Gal biosynthesis, Gal => UDP-Gal (M00554)
* UDP-Galf biosynthesis, UDP-Glc => UDP-Galf (M01004)
